AGORA2 Polynesia massiliensis MS3: Nucleotide salvage pathway
Organism: Polynesia massiliensis MS3
4 reactions and 4 genes.
Reactions are grouped by the subsystem they have in other AGORA2 strains.

1. Adenine Phosphoribosyltransferase (ADPT), EC 2.4.2.7, 2.4.2.8
   Adenine + 5-Phospho-alpha-D-ribose 1-diphosphate => AMP + Diphosphate  (cytoplasm)
   Genes: Polynesia_massiliensis_MS3.RAST.CDS.2126 or Polynesia_massiliensis_MS3.RAST.CDS.6534

2. Guanine Phosphoribosyltransferase (GUAPRT), EC 2.4.2.22, 2.4.2.7, 2.4.2.8
   Guanine + 5-Phospho-alpha-D-ribose 1-diphosphate => GMP + Diphosphate  (cytoplasm)
   Genes: Polynesia_massiliensis_MS3.RAST.CDS.4408

3. Hypoxanthine Phosphoribosyltransferase (Hypoxanthine) (HXPRT), EC 2.4.2.8
   Hypoxanthine + 5-Phospho-alpha-D-ribose 1-diphosphate => IMP + Diphosphate  (cytoplasm)
   Genes: Polynesia_massiliensis_MS3.RAST.CDS.4408

4. uracil phosphoribosyltransferase (UPPRT), EC 2.4.2.9
   5-Phospho-alpha-D-ribose 1-diphosphate + uracil => Diphosphate + UMP  (cytoplasm)
   Genes: unknown gene and Polynesia_massiliensis_MS3.RAST.CDS.5525